A KEGG organism pathway
Organism: Companilactobacillus alimentarius (Prokaryotes > Bacteria > Bacilli > Companilactobacillus)
The steps and any description are KEGG's general ones. This genome's genes are matched to them by orthology.

Reactions:
- Acetyl-CoA <=> Acetoacetyl-CoA. 2 Acetyl-CoA <=> CoA + Acetoacetyl-CoA (R00238, EC 2.3.1.9). Catalysed by acetyl-CoA C-acetyltransferase: LA20249_05670.
- Acetoacetyl-CoA + Acetyl-CoA => (S)-3-Hydroxy-3-methylglutaryl-CoA. (S)-3-Hydroxy-3-methylglutaryl-CoA + CoA <=> Acetyl-CoA + H2O + Acetoacetyl-CoA (R01978, EC 2.3.3.10). Catalysed by hydroxymethylglutaryl-CoA synthase: LA20249_05660.
- Pyruvate => (S)-2-Acetolactate. (S)-2-Acetolactate + CO2 <=> 2 Pyruvate (R00226, EC 2.2.1.6). Catalysed by acetolactate synthase I/II/III large subunit: LA20249_10285.
- (S)-2-Acetolactate => (R)-Acetoin. (S)-2-Acetolactate <=> (R)-Acetoin + CO2 (R02948, EC 4.1.1.5). Catalysed by acetolactate decarboxylase: LA20249_10280.
- Butanal => Butanoyl-CoA. Butanal + CoA + NAD+ <=> Butanoyl-CoA + NADH + H+ (R01172, EC 1.2.1.10). Catalysed by acetaldehyde dehydrogenase / alcohol dehydrogenase: LA20249_00585.

This pathway is Butanoate metabolism - Companilactobacillus alimentarius.
KEGG pathway lali00650
Class: Metabolism > Carbohydrate metabolism
